Proteasomal Pup-dependent pathway in Rhodococcus xishaensis

Class: Protein degradation. Proteins placed by automatic annotation (unreviewed entries).

Other members. Genes: prcB (EGT50_06845, A0A3S3ABL2), pafA (EGT50_06855, A0A438AZP0), prcA (EGT50_06850, A0A438AZQ0), pup (EGT50_06840, A0A438AZW0)
